One subsystem of EMBL GEMs Magnetospirillum marisnigri SP 1, a genome-scale metabolic model of Magnetospirillum marisnigri SP 1: 19 reactions and 26 genes.
The model file names no subsystems; reactions are grouped by the subsystem or pathway that their identifiers have in BiGG, VMH, KEGG or MetaCyc, so a group may be only a fragment of its pathway.

- D-Glycerate 2-phosphate ⇌ H2O + Phosphoenolpyruvate in the cytosol. Enolase (EC 4.2.1.11), encoded by WP_068490689.1.
- ADP + H+ + Phosphoenolpyruvate → ATP + Pyruvate in the cytosol. Pyruvate kinase (EC 2.7.1.40), encoded by WP_068490015.1 or WP_068495292.1 or WP_068495325.1.
- CoA + Pyruvate + 2 Oxidized ferredoxin → Acetyl-CoA + CO2 + H+ + 2 Reduced ferredoxin in the cytosol. Pyruvate-ferredoxin oxidoreductase (EC 1.2.7.1, 1.2.7.11), encoded by WP_082915118.1.
- ATP + D-Glucose → ADP + D-Glucose 6-phosphate + H+ in the cytosol. Hexokinase (D-glucose:ATP) (EC 2.7.1.2), encoded by WP_068491514.1.
- D-Glucose 6-phosphate ⇌ D-Fructose 6-phosphate in the cytosol. Glucose-6-phosphate isomerase (EC 5.3.1.9), encoded by WP_068494365.1.
- ATP + D-Fructose 6-phosphate → ADP + D-Fructose 1,6-bisphosphate + H+ in the cytosol. Phosphofructokinase (EC 2.7.1.11), encoded by WP_068492034.1.
- D-Fructose 1,6-bisphosphate ⇌ Dihydroxyacetone phosphate + Glyceraldehyde 3-phosphate in the cytosol. Fructose-bisphosphate aldolase (EC 4.1.2.13), encoded by WP_068490184.1.
- Dihydroxyacetone phosphate ⇌ Glyceraldehyde 3-phosphate in the cytosol. Triose-phosphate isomerase (EC 5.3.1.1), encoded by WP_068490364.1 or WP_068490696.1.
- Glyceraldehyde 3-phosphate + NAD+ + Phosphate ⇌ 3-Phospho-D-glyceroyl phosphate + H+ + NADH in the cytosol. Glyceraldehyde-3-phosphate dehydrogenase (EC 1.2.1.59), encoded by WP_068490365.1.
- 3-Phospho-D-glycerate + ATP ⇌ 3-Phospho-D-glyceroyl phosphate + ADP in the cytosol. Phosphoglycerate kinase (EC 2.7.2.3), encoded by WP_068490364.1.
- D-Fructose 1,6-bisphosphate + H2O → D-Fructose 6-phosphate + Phosphate in the cytosol. Fructose-bisphosphatase (EC 3.1.3.11), encoded by WP_068490875.1 or WP_068492004.1 or WP_068495718.1 or WP_082914676.1.
- GTP + Oxaloacetate → CO2 + GDP + Phosphoenolpyruvate in the cytosol. PEPCK re (EC 4.1.1.32), encoded by WP_068495067.1.
- D-Glycerate 2-phosphate ⇌ 3-Phospho-D-glycerate in the cytosol. Phosphoglycerate mutase (EC 5.4.2.12), encoded by WP_068490983.1 or WP_068491317.1 or WP_068491845.1.
- Glycogen → Branching glycogen in the cytosol. 1,4-alpha-glucan branching enzyme (glycogen -> bglycogen) (EC 2.4.1.18), encoded by WP_068490245.1.
- Branching glycogen + Phosphate → D-Glucose 1-phosphate in the cytosol. Glycogen phosphorylase (EC 2.4.1.1), encoded by WP_068490254.1.
- ATP + D-Glucose 1-phosphate + H+ → ADPglucose + Diphosphate in the cytosol. Glucose-1-phosphate adenylyltransferase (EC 2.7.7.27), encoded by WP_068491127.1 or WP_068495321.1.
- ADPglucose → ADP + Glycogen + H+ in the cytosol. Glycogen synthase (ADPGlc) (EC 2.4.1.21), encoded by WP_068491557.1.
- Glycogen + Phosphate → D-Glucose 1-phosphate in the cytosol. Glycogen phosphorylase, encoded by WP_068490245.1 or WP_068490254.1.
- Branching glycogen → Glycogen in the cytosol. Glycogen debranching enzyme (bglycogen -> glycogen) (EC 2.4.1.18), encoded by WP_068490250.1.

Genes: WP_068490689.1, WP_068490184.1, WP_068490875.1, WP_068492004.1, WP_068495718.1, WP_082914676.1, WP_068490365.1, WP_068490245.1, WP_068490254.1, WP_068491557.1, WP_068490250.1, WP_068491127.1, WP_068495321.1, WP_068491514.1, WP_068495067.1, WP_068492034.1, WP_068494365.1, WP_068490364.1, WP_068490983.1, WP_068491317.1, WP_068491845.1, WP_082915118.1, WP_068490015.1, WP_068495292.1, WP_068495325.1, WP_068490696.1

Subsystem: Glycolysis / Gluconeogenesis